(R)-mevalonate degradation in Noviherbaspirillum sedimenti

Class: Metabolic intermediate metabolism. Proteins placed by automatic annotation (unreviewed entries).

Sub-pathway: (S)-3-hydroxy-3-methylglutaryl-CoA from (R)-mevalonate
Step 1 of 1: hydroxymethylglutaryl-CoA reductase (EC 1.1.1.88). Genes: D3878_15935 (A0A3A3GKV2)
  (R)-mevalonate + 2 NAD(+) + CoA = (3S)-3-hydroxy-3-methylglutaryl-CoA + 2 NADH + 2 H(+) [RHEA:14833]
